MapMan bin: Cellular respiration > oxidative phosphorylation > ATP synthase complex > peripheral MF1 subcomplex
Species: Cucumis sativus
Database: MapMan bin assignment (MapMan store resource 536)
Identifier: 2.4.6.2
Parent bin: Cellular respiration > oxidative phosphorylation > ATP synthase complex
Child terms with annotated genes: Cellular respiration > oxidative phosphorylation > ATP synthase complex > peripheral MF1 subcomplex > subunit alpha (2); Cellular respiration > oxidative phosphorylation > ATP synthase complex > peripheral MF1 subcomplex > subunit beta (2); Cellular respiration > oxidative phosphorylation > ATP synthase complex > peripheral MF1 subcomplex > subunit gamma (1); Cellular respiration > oxidative phosphorylation > ATP synthase complex > peripheral MF1 subcomplex > subunit delta/OSCP (2); Cellular respiration > oxidative phosphorylation > ATP synthase complex > peripheral MF1 subcomplex > subunit delta_ (1); Cellular respiration > oxidative phosphorylation > ATP synthase complex > peripheral MF1 subcomplex > subunit epsilon (1)

Cellular respiration > oxidative phosphorylation > ATP synthase complex > peripheral MF1 subcomplex > subunit alpha (2):
- csav3_ung210320
- yp_004849346.1

Cellular respiration > oxidative phosphorylation > ATP synthase complex > peripheral MF1 subcomplex > subunit beta (2):
- csav3_5g028650
- csav3_5g034810

Cellular respiration > oxidative phosphorylation > ATP synthase complex > peripheral MF1 subcomplex > subunit gamma (1):
- csav3_1g005960

Cellular respiration > oxidative phosphorylation > ATP synthase complex > peripheral MF1 subcomplex > subunit delta/OSCP (2):
- csav3_3g032180
- csav3_7g031080

Cellular respiration > oxidative phosphorylation > ATP synthase complex > peripheral MF1 subcomplex > subunit delta_ (1):
csav3_3g010470

Cellular respiration > oxidative phosphorylation > ATP synthase complex > peripheral MF1 subcomplex > subunit epsilon (1):
- csav3_7g033840
